allantoin degradation to ureidoglycolate I (urea producing)

Organism: Citrus sinensis
Source: SweetorangeCyc enzyme list, placed on PMN pathways by enzyme name (computationally predicted pathway/genome database)

Identifier: PWY-5697
Pathway class: Allantoin Degradation
Evidence in the reference record: computational

Summary (from the reference record of this pathway):
Many organisms that degrade (S)-(+)-allantoin do so with the concomitant production of urea. There are two steps in which urea can form during allantoin degradation, and the first of them is the conversion of allantoate to (S)-ureidoglycolate (other organisms can perform this conversion with production of ammonia, see allantoin degradation to ureidoglycolate II (ammonia producing)). The enzyme responsible for this reaction is allantoicase, also known as allantoate amidinohydrolase. The urea that is formed is usually broken down to ammonia, either directly, by the enzyme urease, or in two steps, via the intermediate urea-1-carboxylate (see Urea Degradation).

Reaction steps:
1. (S)-(+)-allantoin + H2O => H+ + allantoate (EC 3.5.2.5; ALLANTOINASE-RXN)
   enzyme: allantoinase, encoded by ORANGE1.1G010547M.G
2. H2O + allantoate => (S)-ureidoglycolate + urea (EC 3.5.3.4; ALLANTOICASE-RXN)
   no enzyme is linked to this step in the database

Genes (1): ORANGE1.1G010547M.G
